Organism: Candidatus Acidiferrum panamense. Proteins placed by automatic annotation (unreviewed entries).

Sub-pathway: D-glyceraldehyde 3-phosphate and beta-D-fructose 6-phosphate from D-ribose 5-phosphate and D-xylulose 5-phosphate (non-oxidative stage)
Step 2 of 3: transaldolase (EC 2.2.1.2). Genes: tal (HRJ53_17080, A0A7V8NSS6), tal (HRJ53_29835, A0A7V8NXD8)
  D-sedoheptulose 7-phosphate + D-glyceraldehyde 3-phosphate = D-erythrose 4-phosphate + beta-D-fructose 6-phosphate [RHEA:17053]

Not placed at a step:
Other members. Genes: tal (HRJ53_16770, A0A7V8NSF8), HRJ53_03080 (A0A7V8SVK3), tal (HRJ53_15415, A0A7V8SXT9), zwf (HRJ53_21130, A0A7V8SZA4)

Pathway: pentose phosphate pathway (carbohydrate degradation) in Candidatus Acidiferrum panamense.
